MapMan bin: Coenzyme metabolism > iron-sulfur cluster assembly machinery > plastidial SUF system > assembly phase > SUF-SE sulfur transfer complex > cysteine desulfurase activator component SUF-E2/3
Species: Tarenaya hassleriana
Database: MapMan bin assignment (PLAZA 5.0)
Identifier: 7.11.1.1.2.3
Parent bin: Coenzyme metabolism > iron-sulfur cluster assembly machinery > plastidial SUF system > assembly phase > SUF-SE sulfur transfer complex

Genes assigned to this bin (2):
- THA.LOC104824992
- THA.LOC104825552
